ascorbate glutathione cycle

Organism: Populus trichocarpa
Source: PoplarCyc Gramene table (computationally predicted pathway/genome database)

Identifier: PWY-2261
Synonyms: hydrogen peroxide detoxification
Pathway class: Reactive Oxygen Species Degradation
Evidence in the reference record: computational

Summary (from the reference record of this pathway):
Many metabolic processes, including respiration, photosynthetic electron transport and oxidation of glycolate in photorespiration, generate active oxygen species such as singleton oxygen and hydrogen peroxide. The toxic singleton oxygen and hydrogen peroxide can damage membrane lipids and certain enzymes and thus interrupt the cell function. The ascorbate-glutathione cycle scavenges hydrogen peroxide. In this cycle, ascorbate and glutathione are not consumed. They transfer reducing power from NADPH and reduce hydrogen peroxide to H2O. Hydrogen peroxide is reduced to H2O by ascorbate peroxidase using ascorbate, which generates monodehydroascorbate. Monodehydroascorbate is a radical. It can be reduced to ascorbate by monodehydroascorbate reductase. If not reduced rapidly, monodehydroascorbate is disproportionated into ascorbate and dehydroascorbate. Dehydroascorbate is reduced to ascorbate by dehydroascorbate reductase using reduced glutathione as the reducing agent. Oxidized glutathione is in-turn reduced by glutathione reductase using NADPH. The ascorbate-glutathione cycle presents in at least four different subcellular locations including the cytosol, chloroplast, mitochondrion and peroxisome. Studies of the Arabidopsis enzymes of the pathway show that the same set of enzymes, including ascorbate peroxidase, monodehydroascorbate reductase and glutathione reductase, are dual targeted to chloroplast and mitochondrion[PMID 12954611].

Reaction steps:
1. dehydroascorbate + 2 glutathione => L-ascorbate + glutathione disulfide (EC 1.8.5.1; 1.8.5.1-RXN)
   no enzyme is linked to this step in the database
   follows step 4
2. 2 L-ascorbate + hydrogen peroxide + 2 H+ => 2 monodehydroascorbate radical + 2 H2O (EC 1.11.1.11; RXN-3521)
   enzyme: L-ascorbate peroxidase, encoded by GDPS-49446, GDPS-49931, GDPS-45873, GDPS-53837, GDPS-53031, GDPS-49932, GDPS-47562, GDPS-49448, GDPS-47941, GDPS-49442, GDPS-48624, GDPS-53029, GDPS-46666, GDPS-46847
   follows step 3
3. H+ + 2 monodehydroascorbate radical + NADPH => 2 L-ascorbate + NADP+ + 2 H+ (EC 1.6.5; RXN-3522)
   enzyme: monodehydroascorbate reductase (NADH), encoded by GDPS-51272, GDPS-52168, GDPS-54064, GDPS-54065
4. 2 monodehydroascorbate radical => L-ascorbate + dehydroascorbate + 2 H+ (RXN-3523; spontaneous)
   follows step 2

Genes (18): GDPS-49446, GDPS-49931, GDPS-45873, GDPS-53837, GDPS-53031, GDPS-49932, GDPS-47562, GDPS-49448, GDPS-47941, GDPS-49442, GDPS-48624, GDPS-53029, GDPS-46666, GDPS-46847, GDPS-51272, GDPS-52168, GDPS-54064, GDPS-54065
